Amino sugar and nucleotide sugar metabolism in Lelliottia amnigena
Subsystem of Lelliottia_amnigena_S18_bc18__testmultiplegenomes_RAST_fbamodel_SEED_model (TheMEMOLab/SalmonMicrobialGenomeAtlas_SMGA), a genome-scale metabolic model of Lelliottia amnigena. It holds 19 reactions and 21 genes.
The model file names no subsystems; reactions are grouped by the subsystem or pathway that their identifiers have in BiGG, VMH, KEGG or MetaCyc, so a group may be only a fragment of its pathway.

1. N Acetylneuraminate pyruvate lyase N acetyl D mannosamine forming, EC 2.7.1.59, 4.1.3.3, 4.2.1.66
   Neu5Ac <-> Pyruvate + N-Acetyl-D-mannosamine  (cytosol_0)
   Genes: Lelliottia_amnigena_S18_bc18__testmultiplegenomes.RAST.CDS.2261

2. ATP:N-acyl-D-mannosamine 6-phosphotransferase, EC 2.7.1.60
   ATP + N-Acetyl-D-mannosamine -> ADP + H+ + N-Acetylmannosamine 6-phosphate  (cytosol_0)
   Genes: Lelliottia_amnigena_S18_bc18__testmultiplegenomes.RAST.CDS.2259

3. N-Acetyl-D-glucosamine 6-phosphate 2-epimerase, EC 5.1.3.9
   N-Acetyl-D-glucosamine 6-phosphate <-> N-Acetylmannosamine 6-phosphate  (cytosol_0)
   Genes: Lelliottia_amnigena_S18_bc18__testmultiplegenomes.RAST.CDS.1774

4. N acetylmuramate 6 phosphate hydro lyase N acetyl D glucosamine 6 phosphate forming, EC 4.2.1.126
   H2O + MurNAc 6-phosphate <-> H+ + D-Lactate + N-Acetyl-D-glucosamine 6-phosphate  (cytosol_0)
   Genes: Lelliottia_amnigena_S18_bc18__testmultiplegenomes.RAST.CDS.1499

5. N-Acetyl-D-glucosamine-6-phosphate amidohydrolase, EC 3.5.1.25
   H2O + N-Acetyl-D-glucosamine 6-phosphate <-> Acetate + D-Glucosamine phosphate  (cytosol_0)
   Genes: Lelliottia_amnigena_S18_bc18__testmultiplegenomes.RAST.CDS.4157

6. D glucosamine 6 phosphate aminohydrolase ketol isomerizing, EC 3.5.99.6
   H2O + D-Glucosamine phosphate -> NH3 + D-fructose-6-phosphate  (cytosol_0)
   Genes: Lelliottia_amnigena_S18_bc18__testmultiplegenomes.RAST.CDS.4158

7. D-Glucosamine 1-phosphate 1,6-phosphomutase, EC 5.4.2.10
   D-Glucosamine1-phosphate <-> D-Glucosamine phosphate  (cytosol_0)
   Genes: Lelliottia_amnigena_S18_bc18__testmultiplegenomes.RAST.CDS.2204

8. UDP-N-acetylmuramate:NADP+ oxidoreductase, EC 1.1.1.158, 1.3.1.98
   NADP + UDP-MurNAc <-> NADPH + H+ + UDP-N-acetylglucosamine enolpyruvate  (cytosol_0)
   Genes: Lelliottia_amnigena_S18_bc18__testmultiplegenomes.RAST.CDS.2595

9. chitobiose N acetylglucosaminohydrolase, EC 3.2.1.52
   H2O + Chitobiose -> 2 N-Acetyl-D-glucosamine  (cytosol_0)
   Genes: Lelliottia_amnigena_S18_bc18__testmultiplegenomes.RAST.CDS.3371 or Lelliottia_amnigena_S18_bc18__testmultiplegenomes.RAST.CDS.3370 or Lelliottia_amnigena_S18_bc18__testmultiplegenomes.RAST.CDS.4641

10. ATP:N-acetyl-D-glucosamine 6-phosphotransferase, EC 2.7.1.59
   ATP + N-Acetyl-D-glucosamine -> ADP + H+ + N-Acetyl-D-glucosamine 6-phosphate  (cytosol_0)
   Genes: Lelliottia_amnigena_S18_bc18__testmultiplegenomes.RAST.CDS.4657

11. rxn07473, EC 1.1.1.305
   NAD + UDPglucuronate -> NADH + CO2 + UDP-L-Ara4O  (cytosol_0)
   Genes: Lelliottia_amnigena_S18_bc18__testmultiplegenomes.RAST.CDS.136 or Lelliottia_amnigena_S18_bc18__testmultiplegenomes.RAST.CDS.138 or Lelliottia_amnigena_S18_bc18__testmultiplegenomes.RAST.CDS.137

12. rxn07474, EC 2.6.1.87, 2.6.1.92
   L-Glutamate + UDP-L-Ara4O <-> 2-Oxoglutarate + UDP-L-Ara4N  (cytosol_0)
   Genes: Lelliottia_amnigena_S18_bc18__testmultiplegenomes.RAST.CDS.141 or Lelliottia_amnigena_S18_bc18__testmultiplegenomes.RAST.CDS.140

13. rxn07475, EC 2.1.2.13
   10-Formyltetrahydrofolate + UDP-L-Ara4N <-> H+ + Tetrahydrofolate + UDP-L-Ara4FN  (cytosol_0)
   Genes: Lelliottia_amnigena_S18_bc18__testmultiplegenomes.RAST.CDS.137 or Lelliottia_amnigena_S18_bc18__testmultiplegenomes.RAST.CDS.136 or Lelliottia_amnigena_S18_bc18__testmultiplegenomes.RAST.CDS.138

14. Acetyl-CoA:D-glucosamine-1-phosphate N-acetyltransferase, EC 2.3.1.157
   Acetyl-CoA + D-Glucosamine1-phosphate -> CoA + H+ + N-Acetyl-D-glucosamine1-phosphate  (cytosol_0)
   Genes: Lelliottia_amnigena_S18_bc18__testmultiplegenomes.RAST.CDS.2827 and Lelliottia_amnigena_S18_bc18__testmultiplegenomes.RAST.CDS.2827

15. UTP:N-acetyl-alpha-D-glucosamine-1-phosphate uridylyltransferase, EC 2.7.7.23
   UTP + N-Acetyl-D-glucosamine1-phosphate -> PPi + UDP-N-acetylglucosamine  (cytosol_0)
   Genes: Lelliottia_amnigena_S18_bc18__testmultiplegenomes.RAST.CDS.2827 and Lelliottia_amnigena_S18_bc18__testmultiplegenomes.RAST.CDS.2827

16. UDP-N-acetyl-D-glucosamine 2-epimerase, EC 3.2.1.183, 5.1.3.14
   H2O + UDP-N-acetylglucosamine -> UDP + N-Acetyl-D-mannosamine  (cytosol_0)
   Genes: Lelliottia_amnigena_S18_bc18__testmultiplegenomes.RAST.CDS.2658

17. UDP-N-acetyl-D-glucosamine 2-epimerase, EC 5.1.3.14
   UDP-N-acetylglucosamine <-> UDP-N-acetyl-D-mannosamine  (cytosol_0)
   Genes: Lelliottia_amnigena_S18_bc18__testmultiplegenomes.RAST.CDS.2658

18. UDP-N-acetyl-D-mannosamine:NAD+ 1-oxidoreductase, EC 1.1.1.-, 1.1.1.336
   H2O + 2 NAD + UDP-N-acetyl-D-mannosamine <-> 2 NADH + 3 H+ + UDP-N-acetyl-D-mannosaminouronate  (cytosol_0)
   Genes: Lelliottia_amnigena_S18_bc18__testmultiplegenomes.RAST.CDS.2657

19. Phosphoenolpyruvate UDP N acetyl D glucosamine 1 carboxyvinyl transferase, EC 2.5.1.7
   UDP-N-acetylglucosamine + Phosphoenolpyruvate -> Phosphate + UDP-N-acetylglucosamine enolpyruvate  (cytosol_0)
   Genes: Lelliottia_amnigena_S18_bc18__testmultiplegenomes.RAST.CDS.2219